Fatty acid biosynthesis - Mycobacterium stomatepiae
KEGG pathway msto00061
Organism: Mycobacterium stomatepiae (Prokaryotes > Bacteria > Actinomycetota > Mycobacterium)
Genes are placed on KEGG's reference pathway by orthology. The organism may not use every step.
Class: Metabolism > Lipid metabolism

## Fatty acid biosynthesis, elongation (module M00083, complete in this genome)
1) Acetyl-[acyl-carrier protein] + Malonyl-[acyl-carrier protein] => Acetoacetyl-[acp]. Acetyl-[acyl-carrier protein] + Malonyl-[acyl-carrier protein] <=> Acetoacetyl-[acp] + CO2 + Acyl-carrier protein (R04355, EC 2.3.1.179, 2.3.1.-). Catalysed by 3-oxoacyl-[acyl-carrier-protein] synthase II: MSTO_18330; fatty acid synthase, bacteria type: fas (MSTO_55650).
2) Acetoacetyl-[acp] <=> (3R)-3-Hydroxybutanoyl-[acyl-carrier protein]. (3R)-3-Hydroxybutanoyl-[acyl-carrier protein] + NADP+ <=> Acetoacetyl-[acp] + NADPH + H+ (R04533, EC 1.1.1.100, 2.3.1.-). Catalysed by 3-oxoacyl-[acyl-carrier protein] reductase: MSTO_44770, MSTO_48400, MSTO_53960, fabG2 (MSTO_54760), MSTO_54920, fabG_5 (MSTO_59530), MSTO_00440, MSTO_03460, MSTO_07590, MSTO_08610, MSTO_21990, MSTO_25220, fabG4 (MSTO_34530), MSTO_37790, MSTO_21940; fatty acid synthase, bacteria type: fas.
3) (3R)-3-Hydroxybutanoyl-[acyl-carrier protein] <=> But-2-enoyl-[acyl-carrier protein]. (3R)-3-Hydroxybutanoyl-[acyl-carrier protein] <=> But-2-enoyl-[acyl-carrier protein] + H2O (R04428, EC 2.3.1.-). Catalysed by fatty acid synthase, bacteria type: fas.
4) But-2-enoyl-[acyl-carrier protein] <=> Butyryl-[acp]. Butyryl-[acp] + NAD+ <=> But-2-enoyl-[acyl-carrier protein] + NADH + H+ (R04429, EC 1.3.1.9, 2.3.1.-). Catalysed by enoyl-[acyl-carrier protein] reductase II: MSTO_05960; fatty acid synthase, bacteria type: fas.
5) Butyryl-[acp] + Malonyl-[acyl-carrier protein] => 3-Oxohexanoyl-[acp]. Butyryl-[acp] + Malonyl-[acyl-carrier protein] <=> 3-Oxohexanoyl-[acp] + CO2 + Acyl-carrier protein (R04952, EC 2.3.1.179, 2.3.1.-). Catalysed by 3-oxoacyl-[acyl-carrier-protein] synthase II: MSTO_18330; fatty acid synthase, bacteria type: fas.
6) 3-Oxohexanoyl-[acp] <=> (3R)-3-Hydroxyhexanoyl-[acyl-carrier protein]. (3R)-3-Hydroxyhexanoyl-[acyl-carrier protein] + NADP+ <=> 3-Oxohexanoyl-[acp] + NADPH + H+ (R04953, EC 1.1.1.100, 2.3.1.-). Catalysed by 3-oxoacyl-[acyl-carrier protein] reductase: MSTO_44770, MSTO_48400, MSTO_53960, fabG2, MSTO_54920, fabG_5, MSTO_00440, MSTO_03460, MSTO_07590, MSTO_08610, MSTO_21990, MSTO_25220, fabG4, MSTO_37790, MSTO_21940; fatty acid synthase, bacteria type: fas.
7) (3R)-3-Hydroxyhexanoyl-[acyl-carrier protein] <=> trans-Hex-2-enoyl-[acp]. (3R)-3-Hydroxyhexanoyl-[acyl-carrier protein] <=> trans-Hex-2-enoyl-[acp] + H2O (R04954, EC 2.3.1.-). Catalysed by fatty acid synthase, bacteria type: fas.
8) trans-Hex-2-enoyl-[acp] <=> Hexanoyl-[acp]. Hexanoyl-[acp] + NAD+ <=> trans-Hex-2-enoyl-[acp] + NADH + H+ (R04955, EC 1.3.1.9, 2.3.1.-). Catalysed by enoyl-[acyl-carrier protein] reductase II: MSTO_05960; fatty acid synthase, bacteria type: fas.
9) Hexanoyl-[acp] + Malonyl-[acyl-carrier protein] => 3-Oxooctanoyl-[acp]. Hexanoyl-[acp] + Malonyl-[acyl-carrier protein] <=> 3-Oxooctanoyl-[acp] + CO2 + Acyl-carrier protein (R04957, EC 2.3.1.179, 2.3.1.-). Catalysed by 3-oxoacyl-[acyl-carrier-protein] synthase II: MSTO_18330; fatty acid synthase, bacteria type: fas.
10) 3-Oxooctanoyl-[acp] <=> (3R)-3-Hydroxyoctanoyl-[acyl-carrier protein]. (3R)-3-Hydroxyoctanoyl-[acyl-carrier protein] + NADP+ <=> 3-Oxooctanoyl-[acp] + NADPH + H+ (R04536, EC 1.1.1.100, 2.3.1.-). Catalysed by 3-oxoacyl-[acyl-carrier protein] reductase: MSTO_44770, MSTO_48400, MSTO_53960, fabG2, MSTO_54920, fabG_5, MSTO_00440, MSTO_03460, MSTO_07590, MSTO_08610, MSTO_21990, MSTO_25220, fabG4, MSTO_37790, MSTO_21940; fatty acid synthase, bacteria type: fas.
11) (3R)-3-Hydroxyoctanoyl-[acyl-carrier protein] <=> trans-Oct-2-enoyl-[acp]. (3R)-3-Hydroxyoctanoyl-[acyl-carrier protein] <=> trans-Oct-2-enoyl-[acp] + H2O (R04537, EC 2.3.1.-). Catalysed by fatty acid synthase, bacteria type: fas.
12) trans-Oct-2-enoyl-[acp] <=> Octanoyl-[acp]. Octanoyl-[acp] + NAD+ <=> trans-Oct-2-enoyl-[acp] + NADH + H+ (R04958, EC 1.3.1.9, 2.3.1.-). Catalysed by enoyl-[acyl-carrier protein] reductase II: MSTO_05960; fatty acid synthase, bacteria type: fas.
13) Octanoyl-[acp] + Malonyl-[acyl-carrier protein] => 3-Oxodecanoyl-[acp]. Octanoyl-[acp] + Malonyl-[acyl-carrier protein] <=> 3-Oxodecanoyl-[acp] + CO2 + Acyl-carrier protein (R04960, EC 2.3.1.179, 2.3.1.-). Catalysed by 3-oxoacyl-[acyl-carrier-protein] synthase II: MSTO_18330; fatty acid synthase, bacteria type: fas.
14) 3-Oxodecanoyl-[acp] <=> (3R)-3-Hydroxydecanoyl-[acyl-carrier protein]. (3R)-3-Hydroxydecanoyl-[acyl-carrier protein] + NADP+ <=> 3-Oxodecanoyl-[acp] + NADPH (R04534, EC 1.1.1.100, 2.3.1.-). Catalysed by 3-oxoacyl-[acyl-carrier protein] reductase: MSTO_44770, MSTO_48400, MSTO_53960, fabG2, MSTO_54920, fabG_5, MSTO_00440, MSTO_03460, MSTO_07590, MSTO_08610, MSTO_21990, MSTO_25220, fabG4, MSTO_37790, MSTO_21940; fatty acid synthase, bacteria type: fas.
15) (3R)-3-Hydroxydecanoyl-[acyl-carrier protein] <=> trans-Dec-2-enoyl-[acp]. (3R)-3-Hydroxydecanoyl-[acyl-carrier protein] <=> trans-Dec-2-enoyl-[acp] + H2O (R04535, EC 2.3.1.-). Catalysed by fatty acid synthase, bacteria type: fas.
16) trans-Dec-2-enoyl-[acp] <=> Decanoyl-[acp]. Decanoyl-[acp] + NAD+ <=> trans-Dec-2-enoyl-[acp] + NADH + H+ (R04961, EC 1.3.1.9, 2.3.1.-). Catalysed by enoyl-[acyl-carrier protein] reductase II: MSTO_05960; fatty acid synthase, bacteria type: fas.
17) Decanoyl-[acp] + Malonyl-[acyl-carrier protein] => 3-Oxododecanoyl-[acp]. Decanoyl-[acp] + Malonyl-[acyl-carrier protein] <=> 3-Oxododecanoyl-[acp] + CO2 + Acyl-carrier protein (R04963, EC 2.3.1.179, 2.3.1.-). Catalysed by 3-oxoacyl-[acyl-carrier-protein] synthase II: MSTO_18330; fatty acid synthase, bacteria type: fas.
18) 3-Oxododecanoyl-[acp] <=> (3R)-3-Hydroxydodecanoyl-[acyl-carrier protein]. (3R)-3-Hydroxydodecanoyl-[acyl-carrier protein] + NADP+ <=> 3-Oxododecanoyl-[acp] + NADPH + H+ (R04964, EC 1.1.1.100, 2.3.1.-). Catalysed by 3-oxoacyl-[acyl-carrier protein] reductase: MSTO_44770, MSTO_48400, MSTO_53960, fabG2, MSTO_54920, fabG_5, MSTO_00440, MSTO_03460, MSTO_07590, MSTO_08610, MSTO_21990, MSTO_25220, fabG4, MSTO_37790, MSTO_21940; fatty acid synthase, bacteria type: fas.
19) (3R)-3-Hydroxydodecanoyl-[acyl-carrier protein] <=> trans-Dodec-2-enoyl-[acp]. (3R)-3-Hydroxydodecanoyl-[acyl-carrier protein] <=> trans-Dodec-2-enoyl-[acp] + H2O (R04965, EC 2.3.1.-). Catalysed by fatty acid synthase, bacteria type: fas.
20) trans-Dodec-2-enoyl-[acp] <=> Dodecanoyl-[acyl-carrier protein]. Dodecanoyl-[acyl-carrier protein] + NAD+ <=> trans-Dodec-2-enoyl-[acp] + NADH + H+ (R04724, EC 1.3.1.9, 2.3.1.-). Catalysed by enoyl-[acyl-carrier protein] reductase II: MSTO_05960; fatty acid synthase, bacteria type: fas.
21) Dodecanoyl-[acyl-carrier protein] + Malonyl-[acyl-carrier protein] => 3-Oxotetradecanoyl-[acp]. Dodecanoyl-[acyl-carrier protein] + Malonyl-[acyl-carrier protein] <=> 3-Oxotetradecanoyl-[acp] + CO2 + Acyl-carrier protein (R04726, EC 2.3.1.179, 2.3.1.-). Catalysed by 3-oxoacyl-[acyl-carrier-protein] synthase II: MSTO_18330; fatty acid synthase, bacteria type: fas.
22) 3-Oxotetradecanoyl-[acp] <=> (3R)-3-Hydroxytetradecanoyl-[acyl-carrier protein]. (3R)-3-Hydroxytetradecanoyl-[acyl-carrier protein] + NADP+ <=> 3-Oxotetradecanoyl-[acp] + NADPH + H+ (R04566, EC 1.1.1.100, 2.3.1.-). Catalysed by 3-oxoacyl-[acyl-carrier protein] reductase: MSTO_44770, MSTO_48400, MSTO_53960, fabG2, MSTO_54920, fabG_5, MSTO_00440, MSTO_03460, MSTO_07590, MSTO_08610, MSTO_21990, MSTO_25220, fabG4, MSTO_37790, MSTO_21940; fatty acid synthase, bacteria type: fas.
23) (3R)-3-Hydroxytetradecanoyl-[acyl-carrier protein] <=> trans-Tetradec-2-enoyl-[acp]. (3R)-3-Hydroxytetradecanoyl-[acyl-carrier protein] <=> trans-Tetradec-2-enoyl-[acp] + H2O (R04568, EC 2.3.1.-). Catalysed by fatty acid synthase, bacteria type: fas.
24) trans-Tetradec-2-enoyl-[acp] <=> Tetradecanoyl-[acp]. Tetradecanoyl-[acp] + NAD+ <=> trans-Tetradec-2-enoyl-[acp] + NADH + H+ (R04966, EC 1.3.1.9, 2.3.1.-). Catalysed by enoyl-[acyl-carrier protein] reductase II: MSTO_05960; fatty acid synthase, bacteria type: fas.
25) Tetradecanoyl-[acp] + Malonyl-[acyl-carrier protein] => 3-Oxohexadecanoyl-[acp]. Tetradecanoyl-[acp] + Malonyl-[acyl-carrier protein] <=> 3-Oxohexadecanoyl-[acp] + CO2 + Acyl-carrier protein (R04968, EC 2.3.1.179, 2.3.1.-). Catalysed by 3-oxoacyl-[acyl-carrier-protein] synthase II: MSTO_18330; fatty acid synthase, bacteria type: fas.
26) 3-Oxohexadecanoyl-[acp] <=> (3R)-3-Hydroxypalmitoyl-[acyl-carrier protein]. (3R)-3-Hydroxypalmitoyl-[acyl-carrier protein] + NADP+ <=> 3-Oxohexadecanoyl-[acp] + NADPH + H+ (R04543, EC 1.1.1.100, 2.3.1.-). Catalysed by 3-oxoacyl-[acyl-carrier protein] reductase: MSTO_44770, MSTO_48400, MSTO_53960, fabG2, MSTO_54920, fabG_5, MSTO_00440, MSTO_03460, MSTO_07590, MSTO_08610, MSTO_21990, MSTO_25220, fabG4, MSTO_37790, MSTO_21940; fatty acid synthase, bacteria type: fas.
27) (3R)-3-Hydroxypalmitoyl-[acyl-carrier protein] <=> trans-Hexadec-2-enoyl-[acp]. (3R)-3-Hydroxypalmitoyl-[acyl-carrier protein] <=> trans-Hexadec-2-enoyl-[acp] + H2O (R04544, EC 2.3.1.-). Catalysed by fatty acid synthase, bacteria type: fas.
28) trans-Hexadec-2-enoyl-[acp] <=> Hexadecanoyl-[acp]. Hexadecanoyl-[acp] + NAD+ <=> trans-Hexadec-2-enoyl-[acp] + NADH + H+ (R04969, EC 1.3.1.9, 2.3.1.-). Catalysed by enoyl-[acyl-carrier protein] reductase II: MSTO_05960; fatty acid synthase, bacteria type: fas.

## Fatty acid biosynthesis, initiation (module M00082, complete in this genome)
1) Acetyl-CoA <=> Malonyl-CoA. ATP + Acetyl-CoA + HCO3- <=> ADP + Orthophosphate + Malonyl-CoA (R00742, EC 6.4.1.2). Catalysed by acetyl-CoA carboxylase biotin carboxyl carrier protein: MSTO_25080; acetyl-CoA/propionyl-CoA/long-chain acyl-CoA carboxylase, biotin carboxylase, biotin carboxyl carrier protein: MSTO_26140; acetyl-CoA/propionyl-CoA carboxylase carboxyl transferase subunit: accD6 (MSTO_01100).
2) Malonyl-CoA => Malonyl-[acyl-carrier protein]. Malonyl-CoA + Acyl-carrier protein <=> CoA + Malonyl-[acyl-carrier protein] (R01626, EC 2.3.1.39, 2.3.1.-). Catalysed by [acyl-carrier-protein] S-malonyltransferase: fabD (MSTO_01140), MSTO_18340, fabD2 (MSTO_29850); fatty acid synthase, bacteria type: fas.
3) From the substrate of step 1: Acetyl-CoA => Acetyl-[acyl-carrier protein]. Acetyl-CoA + Acyl-carrier protein <=> CoA + Acetyl-[acyl-carrier protein] (R01624, EC 2.3.1.-). Catalysed by fatty acid synthase, bacteria type: fas.
4) Acetyl-[acyl-carrier protein] + Malonyl-[acyl-carrier protein] => Acetoacetyl-[acp]. Reaction R04355 (MSTO_18330, fas), as in step 1 of module M00083.
  Alternative to steps 3-4: Acetyl-CoA + Malonyl-[acyl-carrier protein] => Acetoacetyl-[acp]. Acetyl-CoA + Malonyl-[acyl-carrier protein] <=> Acetoacetyl-[acp] + CoA + CO2 (R10707, EC 2.3.1.180). Catalysed by 3-oxoacyl-[acyl-carrier-protein] synthase III: MSTO_04870, MSTO_04880, MSTO_28370.

## Further reactions
  Hexadecanoic acid => Palmitoyl-CoA. ATP + Hexadecanoic acid + CoA <=> AMP + Palmitoyl-CoA + Diphosphate (R01280, EC 6.2.1.3). Catalysed by long-chain-fatty-acid---CoA ligase: MSTO_42130, MSTO_46790, MSTO_46980, fadD (MSTO_53160), MSTO_54840, MSTO_55570, MSTO_02120, MSTO_21900.
  Acyl-[acyl-carrier protein] + Malonyl-[acyl-carrier protein] => 3-Oxoacyl-[acyl-carrier protein]. Acyl-[acyl-carrier protein] + Malonyl-[acyl-carrier protein] <=> 3-Oxoacyl-[acyl-carrier protein] + CO2 + Acyl-carrier protein (R02768, EC 2.3.1.179). Catalysed by 3-oxoacyl-[acyl-carrier-protein] synthase II: MSTO_18330.
  3-Oxoacyl-[acyl-carrier protein] <=> (3R)-3-Hydroxyacyl-[acyl-carrier protein]. (3R)-3-Hydroxyacyl-[acyl-carrier protein] + NADP+ <=> 3-Oxoacyl-[acyl-carrier protein] + NADPH + H+ (R02767, EC 1.1.1.100). Catalysed by 3-oxoacyl-[acyl-carrier protein] reductase: MSTO_44770, MSTO_48400, MSTO_53960, fabG2, MSTO_54920, fabG_5, MSTO_00440, MSTO_03460, MSTO_07590, MSTO_08610, MSTO_21990, MSTO_25220, fabG4, MSTO_37790, MSTO_21940.
  trans-2,3-Dehydroacyl-[acyl-carrier protein] <=> Acyl-[acyl-carrier protein]. Acyl-[acyl-carrier protein] + NAD+ <=> trans-2,3-Dehydroacyl-[acyl-carrier protein] + NADH + H+ (R01403, EC 1.3.1.9). Catalysed by enoyl-[acyl-carrier protein] reductase II: MSTO_05960.
  Hexadecanoyl-[acp] + Malonyl-[acyl-carrier protein] => 3-Oxostearoyl-[acp]. Hexadecanoyl-[acp] + Malonyl-[acyl-carrier protein] <=> 3-Oxostearoyl-[acp] + Acyl-carrier protein + CO2 (R07762, EC 2.3.1.179, 2.3.1.-). Catalysed by 3-oxoacyl-[acyl-carrier-protein] synthase II: MSTO_18330; fatty acid synthase, bacteria type: fas.
  3-Oxostearoyl-[acp] <=> (3R)-3-Hydroxyoctadecanoyl-[acyl-carrier protein]. 3-Oxostearoyl-[acp] + NADPH + H+ <=> (3R)-3-Hydroxyoctadecanoyl-[acyl-carrier protein] + NADP+ (R07763, EC 1.1.1.100, 2.3.1.-). Catalysed by 3-oxoacyl-[acyl-carrier protein] reductase: MSTO_44770, MSTO_48400, MSTO_53960, fabG2, MSTO_54920, fabG_5, MSTO_00440, MSTO_03460, MSTO_07590, MSTO_08610, MSTO_21990, MSTO_25220, fabG4, MSTO_37790, MSTO_21940; fatty acid synthase, bacteria type: fas.
  (3R)-3-Hydroxyoctadecanoyl-[acyl-carrier protein] <=> (2E)-Octadecenoyl-[acp]. (3R)-3-Hydroxyoctadecanoyl-[acyl-carrier protein] <=> (2E)-Octadecenoyl-[acp] + H2O (R07764, EC 2.3.1.-). Catalysed by fatty acid synthase, bacteria type: fas.
  (2E)-Octadecenoyl-[acp] <=> Octadecanoyl-[acyl-carrier protein]. (2E)-Octadecenoyl-[acp] + NADH + H+ <=> Octadecanoyl-[acyl-carrier protein] + NAD+ (R07765, EC 1.3.1.9, 2.3.1.-). Catalysed by enoyl-[acyl-carrier protein] reductase II: MSTO_05960; fatty acid synthase, bacteria type: fas.
  Octadecanoyl-[acyl-carrier protein] => Oleoyl-[acyl-carrier protein]. Octadecanoyl-[acyl-carrier protein] + 2 Reduced ferredoxin + Oxygen + 2 H+ <=> Oleoyl-[acyl-carrier protein] + 2 Oxidized ferredoxin + 2 H2O (R03370, EC 1.14.19.2). Catalysed by acyl-[acyl-carrier protein] desaturase: desA1_1 (MSTO_46640), MSTO_58470, desA1_2 (MSTO_58860); acyl-[acyl-carrier protein] desaturase: desA2 (MSTO_51330).
  Hexadecanoyl-[acp] => Hexadecenoyl-[acyl-carrier protein]. Hexadecanoyl-[acp] + 2 Reduced ferredoxin + Oxygen + 2 H+ <=> Hexadecenoyl-[acyl-carrier protein] + 2 Oxidized ferredoxin + 2 H2O (R08161, EC 1.14.19.2). Catalysed by acyl-[acyl-carrier protein] desaturase: desA1_1, MSTO_58470, desA1_2; acyl-[acyl-carrier protein] desaturase: desA2.
  Hexadecanoyl-[acp] => Palmitoyl-CoA. Hexadecanoyl-[acp] + CoA <=> Palmitoyl-CoA + Acyl-carrier protein (R10700, EC 2.3.1.-). Catalysed by fatty acid synthase, bacteria type: fas.
  Long-chain fatty acid => Long-chain acyl-CoA. ATP + Long-chain fatty acid + CoA <=> AMP + Diphosphate + Long-chain acyl-CoA (R00390, EC 6.2.1.3). Catalysed by long-chain-fatty-acid---CoA ligase: MSTO_42130, MSTO_46790, MSTO_46980, fadD, MSTO_54840, MSTO_55570, MSTO_02120, MSTO_21900.
  Malonyl-CoA + Acetyl-CoA => Long-chain acyl-CoA. Acetyl-CoA + n Malonyl-CoA + n NADPH + n NADH + 2n H+ <=> Long-chain acyl-CoA + n CoA + n CO2 + n NADP+ + n NAD+ + n H2O (R12328, EC 2.3.1.-). Catalysed by fatty acid synthase, bacteria type: fas.

## Compounds on the reference map, across all species
Acetyl-CoA; Malonyl-CoA; Palmitoyl-CoA; Acyl-[acyl-carrier protein]; Acyl-carrier protein; Hexadecanoic acid; Malonate; Long-chain fatty acid; 3-Oxoacyl-[acyl-carrier protein]; trans-2,3-Dehydroacyl-[acyl-carrier protein]; (9Z)-Octadecenoic acid; Oleoyl-[acyl-carrier protein]; Malonyl-[acyl-carrier protein]; (3R)-3-Hydroxyacyl-[acyl-carrier protein]; Octadecanoic acid; Decanoic acid; Dodecanoic acid; Long-chain acyl-CoA; Acetyl-[acyl-carrier protein]; Octadecanoyl-[acyl-carrier protein]; cis-Dec-3-enoyl-[acp]; But-2-enoyl-[acyl-carrier protein]; (3R)-3-Hydroxybutanoyl-[acyl-carrier protein]; (3R)-3-Hydroxydecanoyl-[acyl-carrier protein]; (3R)-3-Hydroxyoctanoyl-[acyl-carrier protein]; (3R)-3-Hydroxypalmitoyl-[acyl-carrier protein]; (3R)-3-Hydroxytetradecanoyl-[acyl-carrier protein]; Dodecanoyl-[acyl-carrier protein]; Acetoacetyl-[acp]; Butyryl-[acp]; 3-Oxohexanoyl-[acp]; (3R)-3-Hydroxyhexanoyl-[acyl-carrier protein]; trans-Hex-2-enoyl-[acp]; Hexanoyl-[acp]; 3-Oxooctanoyl-[acp]; trans-Oct-2-enoyl-[acp]; Octanoyl-[acp]; 3-Oxodecanoyl-[acp]; trans-Dec-2-enoyl-[acp]; Decanoyl-[acp]; 3-Oxododecanoyl-[acp]; (3R)-3-Hydroxydodecanoyl-[acyl-carrier protein]; trans-Dodec-2-enoyl-[acp]; 3-Oxotetradecanoyl-[acp]; trans-Tetradec-2-enoyl-[acp]; Tetradecanoyl-[acp]; 3-Oxohexadecanoyl-[acp]; trans-Hexadec-2-enoyl-[acp]; Hexadecanoyl-[acp]; Octanoic acid; Tetradecanoic acid; (9Z)-Hexadecenoic acid; 3-Oxostearoyl-[acp]; (3R)-3-Hydroxyoctadecanoyl-[acyl-carrier protein]; (2E)-Octadecenoyl-[acp]; Hexadecenoyl-[acyl-carrier protein]; Long-chain acyl-[acyl-carrier protein]; n-7 Unsaturated acyl-[acyl-carrier protein]

## Modules complete in this genome
  beta-Oxidation, acyl-CoA synthesis (M00086)
  Fatty acid biosynthesis, initiation (M00082)
  Fatty acid biosynthesis, elongation (M00083)

## Related pathways
  Citrate cycle (TCA cycle); Fatty acid degradation; Mycolic acid biosynthesis; beta-Alanine metabolism; Glycerolipid metabolism; Glycerophospholipid metabolism; Pyruvate metabolism; Lipoic acid metabolism
